Glycine biosynthesis in Aquamicrobium lusatiense

Class: Amino-acid biosynthesis. Proteins placed by automatic annotation (unreviewed entries).

Sub-pathway: glycine from L-serine
Step 1 of 1: glycine hydroxymethyltransferase (EC 2.1.2.1). Genes: glyA (HNR59_002536, A0A7W9S326), glyA (HNR59_003659, A0A7W9VXD5)
  (6R)-5,10-methylene-5,6,7,8-tetrahydrofolate + glycine + H2O = (6S)-5,6,7,8-tetrahydrofolate + L-serine [RHEA:15481]
